A KEGG organism pathway
Organism: Leucobacter muris (Prokaryotes > Bacteria > Actinomycetota > Leucobacter)
Projected from a reference pathway through KEGG orthologs, so not all of it need apply to this organism.
Only part of this genome's gene assignments is listed here.

Reaction sequence 1 (genes listed for only part of it):
Step 1: L-Glutamate => L-Glutamyl 5-phosphate. ATP + L-Glutamate <=> ADP + L-Glutamyl 5-phosphate (R00239, EC 2.7.2.11). Catalysed by glutamate 5-kinase: proB (Leucomu_08785).
Step 2: L-Glutamyl 5-phosphate => L-Glutamate 5-semialdehyde. Reaction R03313.
Step 3: L-Glutamate 5-semialdehyde <=> (S)-1-Pyrroline-5-carboxylate. L-Glutamate 5-semialdehyde <=> (S)-1-Pyrroline-5-carboxylate + H2O (R03314). Non-enzymatic.
Step 4: (S)-1-Pyrroline-5-carboxylate <=> L-Proline. L-Proline + NADP+ <=> (S)-1-Pyrroline-5-carboxylate + NADPH + H+ (R01251, EC 1.5.1.2). Catalysed by pyrroline-5-carboxylate reductase: proC (Leucomu_13955).

Reaction sequence 2 (genes listed for only part of it):
Step 1: L-Arginine => Agmatine. L-Arginine <=> Agmatine + CO2 (R00566, EC 4.1.1.19). Catalysed by arginine decarboxylase: Leucomu_09705.
Step 2: Agmatine => Putrescine. Agmatine + H2O <=> Putrescine + Urea (R01157, EC 3.5.3.11). Catalysed by agmatinase: Leucomu_12925.
Step 3: New starting compound: S-Adenosyl-L-methionine => S-Adenosylmethioninamine. Reaction R00178.
Step 4: S-Adenosylmethioninamine + Putrescine => Spermidine. Reaction R01920.

Further reactions:
(S)-1-Pyrroline-5-carboxylate <=> L-Proline. L-Proline + NAD+ <=> (S)-1-Pyrroline-5-carboxylate + NADH + H+ (R01248, EC 1.5.1.2). Catalysed by pyrroline-5-carboxylate reductase: proC.
L-Arginine => L-Ornithine. L-Arginine + H2O <=> L-Ornithine + Urea (R00551, EC 3.5.3.1). Catalysed by arginase: Leucomu_06000.
4-Guanidinobutanamide => 4-Guanidinobutanoate. 4-Guanidinobutanamide + H2O <=> 4-Guanidinobutanoate + Ammonia (R03180, EC 3.5.1.4). Catalysed by amidase: Leucomu_10350.
4-Guanidinobutanoate <=> 4-Aminobutanoate. 4-Guanidinobutanoate + H2O <=> 4-Aminobutanoate + Urea (R01990, EC 3.5.3.7). Catalysed by guanidinobutyrase: speB (Leucomu_06045).
5-Guanidino-2-oxopentanoate => 4-Guanidinobutanal. 5-Guanidino-2-oxopentanoate <=> 4-Guanidinobutanal + CO2 (R03178, EC 4.1.1.75). Catalysed by 5-guanidino-2-oxopentanoate decarboxylase: Leucomu_03870.
L-1-Pyrroline-3-hydroxy-5-carboxylate => Hydroxyproline. Hydroxyproline + NAD+ <=> L-1-Pyrroline-3-hydroxy-5-carboxylate + NADH + H+ (R03291, EC 1.5.1.2). Catalysed by pyrroline-5-carboxylate reductase: proC.
L-1-Pyrroline-3-hydroxy-5-carboxylate => Hydroxyproline. Hydroxyproline + NADP+ <=> L-1-Pyrroline-3-hydroxy-5-carboxylate + NADPH + H+ (R03293, EC 1.5.1.2). Catalysed by pyrroline-5-carboxylate reductase: proC.
L-erythro-4-Hydroxyglutamate => (4R)-4-Hydroxy-2-oxoglutarate. L-erythro-4-Hydroxyglutamate + 2-Oxoglutarate <=> (4R)-4-Hydroxy-2-oxoglutarate + L-Glutamate (R05052, EC 2.6.1.1). Catalysed by aspartate aminotransferase: Leucomu_01430.

Other genes on the map:
speB (Leucomu_00485): guanidinobutyrase / D-arginase [K25365; EC 3.5.3.7, 3.5.3.10]
speB (Leucomu_02130): guanidinobutyrase / D-arginase [K25365; EC 3.5.3.7, 3.5.3.10]
speB (Leucomu_11425): guanidinobutyrase / D-arginase [K25365; EC 3.5.3.7, 3.5.3.10]

The pathway described above: Arginine and proline metabolism - Leucobacter muris
KEGG pathway leu00330
Class: Metabolism > Amino acid metabolism

Modules complete in this genome:
Proline biosynthesis, glutamate => proline (M00015)
